Glycogen biosynthesis in Catellatospora coxensis

Class: Glycan biosynthesis. Proteins placed by automatic annotation (unreviewed entries).

Other members. Genes: glgB (Cco03nite_56920, A0A8J3KZ51)
